Gut microbiome atlas model msp_0462: Inositol phosphate metabolism
Organism: unclassified Ruminococcaceae (metagenomic species pangenome msp_0462)
3 reactions.
The model file names no subsystems; reactions are grouped by the subsystem or pathway that their identifiers have in BiGG, VMH, KEGG or MetaCyc, so a group may be only a fragment of its pathway.

reaction | equation | compartment | EC | gene rule | PMID
rxn00881: myo-Inositol 1-phosphate phosphahydrolase | H2O + Inositol 1-phosphate => Phosphate + H+ + L-Inositol | cytosol | 3.1.3.25 | - | -
rxn00882: myo-Inositol 4-phosphate phosphahydrolase | H2O + Inositol 4-phosphate => Phosphate + H+ + L-Inositol | cytosol | 3.1.3.25 | - | -
rxn02007: 2,4,6/3,5-Pentahydroxycyclohexanone hydro-lyase | 2-Inosose => H2O + DKDI | cytosol | 4.2.1.44 | - | -